61621 (GEMsforTrophicLevels): Dietary fiber binding
Organism: Rhinopithecus bieti
12 reactions.

- glycocholate + Beta-Glucans => Beta Glucan-Glycocholate Complex in the extracellular. Binding of Betaglucans with Glycocholate, no gene assigned. PMID 17251929.
- taurocholate + Beta-Glucans => Beta Glucan-Taurocholic Acid Complex in the extracellular. Binding of Betaglucans with Taurocholate, no gene assigned. PMID 17251929.
- Beta-Glucans + taurodeoxycholate => Beta Glucan-Taurodeoxycholic Acid Complex in the extracellular. Binding of Betaglucans with Taurodeoxycholate, no gene assigned. PMID 17251929.
- 3alpha,12alpha-dihydroxy-5beta-cholanate + Gums => Guar Gum-Deoxyxholic Acid Complex in the extracellular. Binding of Guar Gums with Deoxyxholic Acid, no gene assigned. PMID 21611850, 7825524.
- glycocholate + Gums => Guar Gum-Glycocholate Complex in the extracellular. Binding of Guar Gums with Glycocholate, no gene assigned. PMID 21611850, 7825524.
- taurocholate + Gums => Guar Gum-Taurocholic Acid Complex in the extracellular. Binding of Guar Gums with Taurocholate, no gene assigned. PMID 21611850, 7825524.
- H+ + 3alpha,12alpha-dihydroxy-5beta-cholanate + Pectin => Pectin-Deoxycholic Acid Complex in the extracellular. Binding of Pectins with Deoxycholic Acid, no gene assigned. PMID 16925468, 12537466, 9808647.
- glycocholate + H+ + Pectin => Pectin-Glycocholate Complex in the extracellular. Binding of Pectins with Glycocholate, no gene assigned. PMID 16925468, 12537466, 9808647.
- H+ + taurocholate + Pectin => Pectin-Taurocholic Acid Complex in the extracellular. Binding of Pectins with Taurocholate, no gene assigned. PMID 16925468, 12537466, 9808647.
- glycocholate + Psyllium => Psillium-Glycocholic Acid Complex in the extracellular. Binding of Psyllium with Glycocholate, no gene assigned.
- taurocholate + Psyllium => Psyllium-Taurocholic Acid Complex in the extracellular. Binding of Psyllium with Taurocholate, no gene assigned.
- taurodeoxycholate + Psyllium => Psyllium-Taurodeoxycholic Acid Complex in the extracellular. Binding of Psyllium with Taurodeoxycholate, no gene assigned.